One subsystem of ecYeastGEM (ecModels, model), a genome-scale metabolic model of Saccharomyces cerevisiae S288C: 731 reactions and 29 genes (part 5 of 7).

367. PC (1-16:0, 2-18:1) diacylglycerol (1-18:1, 2-18:1) acyltransferase, ER membrane (No1)
   diglyceride (1-18:1, 2-18:1) [endoplasmic reticulum membrane] + phosphatidylcholine (1-16:0, 2-18:1) [endoplasmic reticulum membrane] + 0.080221 prot_P40345 [cytoplasm] → triglyceride (1-18:1, 2-18:1, 3-18:1) [endoplasmic reticulum membrane] + 1-acylglycerophosphocholine (16:0) [endoplasmic reticulum membrane]
   Genes: LRO1 [YNR008W]

368. PC (1-16:1, 2-18:1) diacylglycerol (1-18:1, 2-18:1) acyltransferase, ER membrane (reversible) (No1)
   triglyceride (1-18:1, 2-18:1, 3-18:1) [endoplasmic reticulum membrane] + 1-acylglycerophosphocholine (16:1) [endoplasmic reticulum membrane] + 0.080221 prot_P40345 [cytoplasm] → diglyceride (1-18:1, 2-18:1) [endoplasmic reticulum membrane] + phosphatidylcholine (1-16:1, 2-18:1) [endoplasmic reticulum membrane]
   Genes: LRO1 [YNR008W]

369. PC (1-16:1, 2-18:1) diacylglycerol (1-18:1, 2-18:1) acyltransferase, ER membrane (No1)
   diglyceride (1-18:1, 2-18:1) [endoplasmic reticulum membrane] + phosphatidylcholine (1-16:1, 2-18:1) [endoplasmic reticulum membrane] + 0.080221 prot_P40345 [cytoplasm] → triglyceride (1-18:1, 2-18:1, 3-18:1) [endoplasmic reticulum membrane] + 1-acylglycerophosphocholine (16:1) [endoplasmic reticulum membrane]
   Genes: LRO1 [YNR008W]

370. PC (1-18:0, 2-18:1) diacylglycerol (1-18:1, 2-18:1) acyltransferase, ER membrane (No1)
   diglyceride (1-18:1, 2-18:1) [endoplasmic reticulum membrane] + phosphatidylcholine (1-18:0, 2-18:1) [endoplasmic reticulum membrane] + 0.080221 prot_P40345 [cytoplasm] → triglyceride (1-18:1, 2-18:1, 3-18:1) [endoplasmic reticulum membrane] + 1-acylglycerophosphocholine (18:0) [endoplasmic reticulum membrane]
   Genes: LRO1 [YNR008W]

371. PC (1-18:1, 2-18:1) diacylglycerol (1-18:1, 2-18:1) acyltransferase, ER membrane (No1)
   diglyceride (1-18:1, 2-18:1) [endoplasmic reticulum membrane] + phosphatidylcholine (1-18:1, 2-18:1) [endoplasmic reticulum membrane] + 0.080221 prot_P40345 [cytoplasm] → triglyceride (1-18:1, 2-18:1, 3-18:1) [endoplasmic reticulum membrane] + 1-acylglycerophosphocholine (18:1) [endoplasmic reticulum membrane]
   Genes: LRO1 [YNR008W]

372. PC (1-18:1, 2-18:1) diacylglycerol (1-16:0, 2-16:1) acyltransferase, ER membrane (No1)
   diglyceride (1-16:0, 2-16:1) [endoplasmic reticulum membrane] + phosphatidylcholine (1-18:1, 2-18:1) [endoplasmic reticulum membrane] + 0.080221 prot_P40345 [cytoplasm] → triglyceride (1-16:0, 2-16:1, 3-18:1) [endoplasmic reticulum membrane] + 1-acylglycerophosphocholine (18:1) [endoplasmic reticulum membrane]
   Genes: LRO1 [YNR008W]

373. PC (1-18:1, 2-18:1) diacylglycerol (1-16:1, 2-16:1) acyltransferase, ER membrane (No1)
   diglyceride (1-16:1, 2-16:1) [endoplasmic reticulum membrane] + phosphatidylcholine (1-18:1, 2-18:1) [endoplasmic reticulum membrane] + 0.080221 prot_P40345 [cytoplasm] → triglyceride (1-16:1, 2-16:1, 3-18:1) [endoplasmic reticulum membrane] + 1-acylglycerophosphocholine (18:1) [endoplasmic reticulum membrane]
   Genes: LRO1 [YNR008W]

374. PC (1-18:1, 2-18:1) diacylglycerol (1-18:0, 2-16:1) acyltransferase, ER membrane (No1)
   diglyceride (1-18:0, 2-16:1) [endoplasmic reticulum membrane] + phosphatidylcholine (1-18:1, 2-18:1) [endoplasmic reticulum membrane] + 0.080221 prot_P40345 [cytoplasm] → triglyceride (1-18:0, 2-16:1, 3-18:1) [endoplasmic reticulum membrane] + 1-acylglycerophosphocholine (18:1) [endoplasmic reticulum membrane]
   Genes: LRO1 [YNR008W]

375. PC (1-18:1, 2-18:1) diacylglycerol (1-18:1, 2-16:1) acyltransferase, ER membrane (No1)
   diglyceride (1-18:1, 2-16:1) [endoplasmic reticulum membrane] + phosphatidylcholine (1-18:1, 2-18:1) [endoplasmic reticulum membrane] + 0.080221 prot_P40345 [cytoplasm] → triglyceride (1-18:1, 2-16:1, 3-18:1) [endoplasmic reticulum membrane] + 1-acylglycerophosphocholine (18:1) [endoplasmic reticulum membrane]
   Genes: LRO1 [YNR008W]

376. PC (1-18:1, 2-18:1) diacylglycerol (1-16:0, 2-18:1) acyltransferase, ER membrane (No1)
   diglyceride (1-16:0, 2-18:1) [endoplasmic reticulum membrane] + phosphatidylcholine (1-18:1, 2-18:1) [endoplasmic reticulum membrane] + 0.080221 prot_P40345 [cytoplasm] → triglyceride (1-16:0, 2-18:1, 3-18:1) [endoplasmic reticulum membrane] + 1-acylglycerophosphocholine (18:1) [endoplasmic reticulum membrane]
   Genes: LRO1 [YNR008W]

377. PC (1-18:1, 2-18:1) diacylglycerol (1-16:1, 2-18:1) acyltransferase, ER membrane (No1)
   diglyceride (1-16:1, 2-18:1) [endoplasmic reticulum membrane] + phosphatidylcholine (1-18:1, 2-18:1) [endoplasmic reticulum membrane] + 0.080221 prot_P40345 [cytoplasm] → triglyceride (1-16:1, 2-18:1, 3-18:1) [endoplasmic reticulum membrane] + 1-acylglycerophosphocholine (18:1) [endoplasmic reticulum membrane]
   Genes: LRO1 [YNR008W]

378. PC (1-18:1, 2-18:1) diacylglycerol (1-18:0, 2-18:1) acyltransferase, ER membrane (No1)
   diglyceride (1-18:0, 2-18:1) [endoplasmic reticulum membrane] + phosphatidylcholine (1-18:1, 2-18:1) [endoplasmic reticulum membrane] + 0.080221 prot_P40345 [cytoplasm] → triglyceride (1-18:0, 2-18:1, 3-18:1) [endoplasmic reticulum membrane] + 1-acylglycerophosphocholine (18:1) [endoplasmic reticulum membrane]
   Genes: LRO1 [YNR008W]

379. PC (1-18:0, 2-18:1) diacylglycerol (1-16:1, 2-16:1) acyltransferase, ER membrane (No1)
   diglyceride (1-16:1, 2-16:1) [endoplasmic reticulum membrane] + phosphatidylcholine (1-18:0, 2-18:1) [endoplasmic reticulum membrane] + 0.080221 prot_P40345 [cytoplasm] → triglyceride (1-16:1, 2-16:1, 3-18:1) [endoplasmic reticulum membrane] + 1-acylglycerophosphocholine (18:0) [endoplasmic reticulum membrane]
   Genes: LRO1 [YNR008W]

380. PC (1-18:0, 2-18:1) diacylglycerol (1-18:0, 2-16:1) acyltransferase, ER membrane (No1)
   diglyceride (1-18:0, 2-16:1) [endoplasmic reticulum membrane] + phosphatidylcholine (1-18:0, 2-18:1) [endoplasmic reticulum membrane] + 0.080221 prot_P40345 [cytoplasm] → triglyceride (1-18:0, 2-16:1, 3-18:1) [endoplasmic reticulum membrane] + 1-acylglycerophosphocholine (18:0) [endoplasmic reticulum membrane]
   Genes: LRO1 [YNR008W]

381. PC (1-18:0, 2-18:1) diacylglycerol (1-18:1, 2-16:1) acyltransferase, ER membrane (No1)
   diglyceride (1-18:1, 2-16:1) [endoplasmic reticulum membrane] + phosphatidylcholine (1-18:0, 2-18:1) [endoplasmic reticulum membrane] + 0.080221 prot_P40345 [cytoplasm] → triglyceride (1-18:1, 2-16:1, 3-18:1) [endoplasmic reticulum membrane] + 1-acylglycerophosphocholine (18:0) [endoplasmic reticulum membrane]
   Genes: LRO1 [YNR008W]

382. PC (1-18:0, 2-18:1) diacylglycerol (1-16:0, 2-18:1) acyltransferase, ER membrane (No1)
   diglyceride (1-16:0, 2-18:1) [endoplasmic reticulum membrane] + phosphatidylcholine (1-18:0, 2-18:1) [endoplasmic reticulum membrane] + 0.080221 prot_P40345 [cytoplasm] → triglyceride (1-16:0, 2-18:1, 3-18:1) [endoplasmic reticulum membrane] + 1-acylglycerophosphocholine (18:0) [endoplasmic reticulum membrane]
   Genes: LRO1 [YNR008W]

383. PC (1-18:0, 2-18:1) diacylglycerol (1-16:1, 2-18:1) acyltransferase, ER membrane (No1)
   diglyceride (1-16:1, 2-18:1) [endoplasmic reticulum membrane] + phosphatidylcholine (1-18:0, 2-18:1) [endoplasmic reticulum membrane] + 0.080221 prot_P40345 [cytoplasm] → triglyceride (1-16:1, 2-18:1, 3-18:1) [endoplasmic reticulum membrane] + 1-acylglycerophosphocholine (18:0) [endoplasmic reticulum membrane]
   Genes: LRO1 [YNR008W]

384. PC (1-18:0, 2-18:1) diacylglycerol (1-18:0, 2-18:1) acyltransferase, ER membrane (No1)
   diglyceride (1-18:0, 2-18:1) [endoplasmic reticulum membrane] + phosphatidylcholine (1-18:0, 2-18:1) [endoplasmic reticulum membrane] + 0.080221 prot_P40345 [cytoplasm] → triglyceride (1-18:0, 2-18:1, 3-18:1) [endoplasmic reticulum membrane] + 1-acylglycerophosphocholine (18:0) [endoplasmic reticulum membrane]
   Genes: LRO1 [YNR008W]

385. diacylglycerol acyltransferase (1-18:1, 2-18:1, 3-18:1), ER membrane (No2)
   2.69e-08 prot_P53629 [cytoplasm] + pmet_r_2399 [endoplasmic reticulum membrane] → CoA [endoplasmic reticulum membrane] + triglyceride (1-18:1, 2-18:1, 3-18:1) [endoplasmic reticulum membrane]
   Genes: ARE2 [YNR019W]

386. diacylglycerol acyltransferase (1-18:1, 2-18:1, 3-18:1), ER membrane (No3)
   0.00030193 prot_Q08650 [cytoplasm] + pmet_r_2399 [endoplasmic reticulum membrane] → CoA [endoplasmic reticulum membrane] + triglyceride (1-18:1, 2-18:1, 3-18:1) [endoplasmic reticulum membrane]
   Genes: DGA1 [YOR245C]

387. diacylglycerol acyltransferase (1-18:1, 2-18:1, 3-16:1), ER membrane (No2)
   2.69e-08 prot_P53629 [cytoplasm] + pmet_r_2383 [endoplasmic reticulum membrane] → CoA [endoplasmic reticulum membrane] + triglyceride (1-18:1, 2-18:1, 3-16:1) [endoplasmic reticulum membrane]
   Genes: ARE2 [YNR019W]

388. diacylglycerol acyltransferase (1-18:1, 2-18:1, 3-16:1), ER membrane (No3)
   0.00030193 prot_Q08650 [cytoplasm] + pmet_r_2383 [endoplasmic reticulum membrane] → CoA [endoplasmic reticulum membrane] + triglyceride (1-18:1, 2-18:1, 3-16:1) [endoplasmic reticulum membrane]
   Genes: DGA1 [YOR245C]

389. diacylglycerol acyltransferase (1-18:0, 2-18:1, 3-18:1), ER membrane (No2)
   2.69e-08 prot_P53629 [cytoplasm] + pmet_r_2397 [endoplasmic reticulum membrane] → CoA [endoplasmic reticulum membrane] + triglyceride (1-18:0, 2-18:1, 3-18:1) [endoplasmic reticulum membrane]
   Genes: ARE2 [YNR019W]

390. diacylglycerol acyltransferase (1-18:0, 2-18:1, 3-18:1), ER membrane (No3)
   0.00030193 prot_Q08650 [cytoplasm] + pmet_r_2397 [endoplasmic reticulum membrane] → CoA [endoplasmic reticulum membrane] + triglyceride (1-18:0, 2-18:1, 3-18:1) [endoplasmic reticulum membrane]
   Genes: DGA1 [YOR245C]

391. diacylglycerol acyltransferase (1-18:0, 2-18:1, 3-16:1), ER membrane (No2)
   2.69e-08 prot_P53629 [cytoplasm] + pmet_r_2381 [endoplasmic reticulum membrane] → CoA [endoplasmic reticulum membrane] + triglyceride (1-18:0, 2-18:1, 3-16:1) [endoplasmic reticulum membrane]
   Genes: ARE2 [YNR019W]

392. diacylglycerol acyltransferase (1-18:0, 2-18:1, 3-16:1), ER membrane (No3)
   0.00030193 prot_Q08650 [cytoplasm] + pmet_r_2381 [endoplasmic reticulum membrane] → CoA [endoplasmic reticulum membrane] + triglyceride (1-18:0, 2-18:1, 3-16:1) [endoplasmic reticulum membrane]
   Genes: DGA1 [YOR245C]

393. diacylglycerol acyltransferase (1-16:1, 2-18:1, 3-18:1), ER membrane (No2)
   2.69e-08 prot_P53629 [cytoplasm] + pmet_r_2395 [endoplasmic reticulum membrane] → CoA [endoplasmic reticulum membrane] + triglyceride (1-16:1, 2-18:1, 3-18:1) [endoplasmic reticulum membrane]
   Genes: ARE2 [YNR019W]

394. diacylglycerol acyltransferase (1-16:1, 2-18:1, 3-18:1), ER membrane (No3)
   0.00030193 prot_Q08650 [cytoplasm] + pmet_r_2395 [endoplasmic reticulum membrane] → CoA [endoplasmic reticulum membrane] + triglyceride (1-16:1, 2-18:1, 3-18:1) [endoplasmic reticulum membrane]
   Genes: DGA1 [YOR245C]

395. diacylglycerol acyltransferase (1-16:1, 2-18:1, 3-16:1), ER membrane (No2)
   2.69e-08 prot_P53629 [cytoplasm] + pmet_r_2379 [endoplasmic reticulum membrane] → CoA [endoplasmic reticulum membrane] + triglyceride (1-16:1, 2-18:1, 3-16:1) [endoplasmic reticulum membrane]
   Genes: ARE2 [YNR019W]

396. diacylglycerol acyltransferase (1-16:1, 2-18:1, 3-16:1), ER membrane (No3)
   0.00030193 prot_Q08650 [cytoplasm] + pmet_r_2379 [endoplasmic reticulum membrane] → CoA [endoplasmic reticulum membrane] + triglyceride (1-16:1, 2-18:1, 3-16:1) [endoplasmic reticulum membrane]
   Genes: DGA1 [YOR245C]

397. diacylglycerol acyltransferase (1-16:0, 2-18:1, 3-18:1), ER membrane (No2)
   2.69e-08 prot_P53629 [cytoplasm] + pmet_r_2393 [endoplasmic reticulum membrane] → CoA [endoplasmic reticulum membrane] + triglyceride (1-16:0, 2-18:1, 3-18:1) [endoplasmic reticulum membrane]
   Genes: ARE2 [YNR019W]

398. diacylglycerol acyltransferase (1-16:0, 2-18:1, 3-18:1), ER membrane (No3)
   0.00030193 prot_Q08650 [cytoplasm] + pmet_r_2393 [endoplasmic reticulum membrane] → CoA [endoplasmic reticulum membrane] + triglyceride (1-16:0, 2-18:1, 3-18:1) [endoplasmic reticulum membrane]
   Genes: DGA1 [YOR245C]

399. diacylglycerol acyltransferase (1-16:0, 2-18:1, 3-16:1), ER membrane (No2)
   2.69e-08 prot_P53629 [cytoplasm] + pmet_r_2377 [endoplasmic reticulum membrane] → CoA [endoplasmic reticulum membrane] + triglyceride (1-16:0, 2-18:1, 3-16:1) [endoplasmic reticulum membrane]
   Genes: ARE2 [YNR019W]

400. diacylglycerol acyltransferase (1-16:0, 2-18:1, 3-16:1), ER membrane (No3)
   0.00030193 prot_Q08650 [cytoplasm] + pmet_r_2377 [endoplasmic reticulum membrane] → CoA [endoplasmic reticulum membrane] + triglyceride (1-16:0, 2-18:1, 3-16:1) [endoplasmic reticulum membrane]
   Genes: DGA1 [YOR245C]

401. diacylglycerol acyltransferase (1-18:1, 2-16:1, 3-18:1), ER membrane (No2)
   2.69e-08 prot_P53629 [cytoplasm] + pmet_r_2398 [endoplasmic reticulum membrane] → CoA [endoplasmic reticulum membrane] + triglyceride (1-18:1, 2-16:1, 3-18:1) [endoplasmic reticulum membrane]
   Genes: ARE2 [YNR019W]

402. diacylglycerol acyltransferase (1-18:1, 2-16:1, 3-18:1), ER membrane (No3)
   0.00030193 prot_Q08650 [cytoplasm] + pmet_r_2398 [endoplasmic reticulum membrane] → CoA [endoplasmic reticulum membrane] + triglyceride (1-18:1, 2-16:1, 3-18:1) [endoplasmic reticulum membrane]
   Genes: DGA1 [YOR245C]

403. diacylglycerol acyltransferase (1-18:1, 2-16:1, 3-16:1), ER membrane (No2)
   2.69e-08 prot_P53629 [cytoplasm] + pmet_r_2382 [endoplasmic reticulum membrane] → CoA [endoplasmic reticulum membrane] + triglyceride (1-18:1, 2-16:1, 3-16:1) [endoplasmic reticulum membrane]
   Genes: ARE2 [YNR019W]

404. diacylglycerol acyltransferase (1-18:1, 2-16:1, 3-16:1), ER membrane (No3)
   0.00030193 prot_Q08650 [cytoplasm] + pmet_r_2382 [endoplasmic reticulum membrane] → CoA [endoplasmic reticulum membrane] + triglyceride (1-18:1, 2-16:1, 3-16:1) [endoplasmic reticulum membrane]
   Genes: DGA1 [YOR245C]

405. diacylglycerol acyltransferase (1-18:0, 2-16:1, 3-18:1), ER membrane (No2)
   2.69e-08 prot_P53629 [cytoplasm] + pmet_r_2396 [endoplasmic reticulum membrane] → CoA [endoplasmic reticulum membrane] + triglyceride (1-18:0, 2-16:1, 3-18:1) [endoplasmic reticulum membrane]
   Genes: ARE2 [YNR019W]

406. diacylglycerol acyltransferase (1-18:0, 2-16:1, 3-18:1), ER membrane (No3)
   0.00030193 prot_Q08650 [cytoplasm] + pmet_r_2396 [endoplasmic reticulum membrane] → CoA [endoplasmic reticulum membrane] + triglyceride (1-18:0, 2-16:1, 3-18:1) [endoplasmic reticulum membrane]
   Genes: DGA1 [YOR245C]

407. diacylglycerol acyltransferase (1-18:0, 2-16:1, 3-16:1), ER membrane (No2)
   2.69e-08 prot_P53629 [cytoplasm] + pmet_r_2380 [endoplasmic reticulum membrane] → CoA [endoplasmic reticulum membrane] + triglyceride (1-18:0, 2-16:1, 3-16:1) [endoplasmic reticulum membrane]
   Genes: ARE2 [YNR019W]

408. diacylglycerol acyltransferase (1-18:0, 2-16:1, 3-16:1), ER membrane (No3)
   0.00030193 prot_Q08650 [cytoplasm] + pmet_r_2380 [endoplasmic reticulum membrane] → CoA [endoplasmic reticulum membrane] + triglyceride (1-18:0, 2-16:1, 3-16:1) [endoplasmic reticulum membrane]
   Genes: DGA1 [YOR245C]

409. diacylglycerol acyltransferase (1-16:1, 2-16:1, 3-18:1), ER membrane (No2)
   2.69e-08 prot_P53629 [cytoplasm] + pmet_r_2394 [endoplasmic reticulum membrane] → CoA [endoplasmic reticulum membrane] + triglyceride (1-16:1, 2-16:1, 3-18:1) [endoplasmic reticulum membrane]
   Genes: ARE2 [YNR019W]

410. diacylglycerol acyltransferase (1-16:1, 2-16:1, 3-18:1), ER membrane (No3)
   0.00030193 prot_Q08650 [cytoplasm] + pmet_r_2394 [endoplasmic reticulum membrane] → CoA [endoplasmic reticulum membrane] + triglyceride (1-16:1, 2-16:1, 3-18:1) [endoplasmic reticulum membrane]
   Genes: DGA1 [YOR245C]

411. diacylglycerol acyltransferase (1-16:1, 2-16:1, 3-16:1), ER membrane (No2)
   2.69e-08 prot_P53629 [cytoplasm] + pmet_r_2378 [endoplasmic reticulum membrane] → CoA [endoplasmic reticulum membrane] + triglyceride (1-16:1, 2-16:1, 3-16:1) [endoplasmic reticulum membrane]
   Genes: ARE2 [YNR019W]

412. diacylglycerol acyltransferase (1-16:1, 2-16:1, 3-16:1), ER membrane (No3)
   0.00030193 prot_Q08650 [cytoplasm] + pmet_r_2378 [endoplasmic reticulum membrane] → CoA [endoplasmic reticulum membrane] + triglyceride (1-16:1, 2-16:1, 3-16:1) [endoplasmic reticulum membrane]
   Genes: DGA1 [YOR245C]

413. diacylglycerol acyltransferase (1-16:0, 2-16:1, 3-18:1), ER membrane (No2)
   2.69e-08 prot_P53629 [cytoplasm] + pmet_r_2392 [endoplasmic reticulum membrane] → CoA [endoplasmic reticulum membrane] + triglyceride (1-16:0, 2-16:1, 3-18:1) [endoplasmic reticulum membrane]
   Genes: ARE2 [YNR019W]

414. diacylglycerol acyltransferase (1-16:0, 2-16:1, 3-18:1), ER membrane (No3)
   0.00030193 prot_Q08650 [cytoplasm] + pmet_r_2392 [endoplasmic reticulum membrane] → CoA [endoplasmic reticulum membrane] + triglyceride (1-16:0, 2-16:1, 3-18:1) [endoplasmic reticulum membrane]
   Genes: DGA1 [YOR245C]

415. diacylglycerol acyltransferase (1-16:0, 2-16:1, 3-16:1), ER membrane (No2)
   2.69e-08 prot_P53629 [cytoplasm] + pmet_r_2376 [endoplasmic reticulum membrane] → CoA [endoplasmic reticulum membrane] + triglyceride (1-16:0, 2-16:1, 3-16:1) [endoplasmic reticulum membrane]
   Genes: ARE2 [YNR019W]

416. diacylglycerol acyltransferase (1-16:0, 2-16:1, 3-16:1), ER membrane (No3)
   0.00030193 prot_Q08650 [cytoplasm] + pmet_r_2376 [endoplasmic reticulum membrane] → CoA [endoplasmic reticulum membrane] + triglyceride (1-16:0, 2-16:1, 3-16:1) [endoplasmic reticulum membrane]
   Genes: DGA1 [YOR245C]

417. 1-acyl-sn-glycerol-3-phosphate acyltransferase (1-16:0, 2-18:1), ER membrane (arm)
   oleoyl-CoA + 1-acyl-sn-glycerol 3-phosphate (16:0) → pmet_r_2333  (endoplasmic reticulum membrane)
   Genes: SLC1 [YDL052C] or ALE1 [YOR175C]

418. 1-acyl-sn-glycerol-3-phosphate acyltransferase (1-16:0, 2-18:1), ER membrane (No1)
   pmet_r_2333 [endoplasmic reticulum membrane] + 0.0037037 prot_P33333 [cytoplasm] → CoA [endoplasmic reticulum membrane] + phosphatidate (1-16:0, 2-18:1) [endoplasmic reticulum membrane]
   Genes: SLC1 [YDL052C]

419. PA phosphatase (1-16:0, 2-18:1), ER membrane (No1)
   H2O [endoplasmic reticulum membrane] + phosphatidate (1-16:0, 2-18:1) [endoplasmic reticulum membrane] + 2.4002e-05 prot_P32567 [cytoplasm] → 2 H+ [endoplasmic reticulum membrane] + phosphate [endoplasmic reticulum membrane] + diglyceride (1-16:0, 2-18:1) [endoplasmic reticulum membrane]
   Genes: PAH1 [YMR165C]

420. 1-acyl-sn-glycerol-3-phosphate acyltransferase (1-16:0, 2-18:1), ER membrane (No2)
   8.2305e-06 prot_Q08548 [cytoplasm] + pmet_r_2333 [endoplasmic reticulum membrane] → CoA [endoplasmic reticulum membrane] + phosphatidate (1-16:0, 2-18:1) [endoplasmic reticulum membrane]
   Genes: ALE1 [YOR175C]

421. glycerol-3-phosphate acyltransferase (16:0), ER membrane (No2)
   pmet_r_2308 [endoplasmic reticulum membrane] + 0.0030259 prot_P36148 [cytoplasm] → CoA [endoplasmic reticulum membrane] + 1-acyl-sn-glycerol 3-phosphate (16:0) [endoplasmic reticulum membrane]
   Genes: GPT2 [YKR067W]

422. glycerol-3-phosphate acyltransferase (16:1), ER membrane (arm)
   2 H+ + palmitoleoyl-CoA(4-) + glycerol 3-phosphate → pmet_r_2309  (endoplasmic reticulum membrane)
   Genes: SCT1 [YBL011W] or GPT2 [YKR067W]

423. glycerol-3-phosphate acyltransferase (16:1), ER membrane (No1)
   0.0030259 prot_P32784 [cytoplasm] + pmet_r_2309 [endoplasmic reticulum membrane] → CoA [endoplasmic reticulum membrane] + 1-acyl-sn-glycerol 3-phosphate (16:1) [endoplasmic reticulum membrane]
   Genes: SCT1 [YBL011W]

424. 1-acyl-sn-glycerol-3-phosphate acyltransferase (1-16:1, 2-16:1), ER membrane (No1)
   palmitoleoyl-CoA(4-) [endoplasmic reticulum membrane] + 1-acyl-sn-glycerol 3-phosphate (16:1) [endoplasmic reticulum membrane] + 8.2305e-06 prot_Q08548 [cytoplasm] → CoA [endoplasmic reticulum membrane] + phosphatidate (1-16:1, 2-16:1) [endoplasmic reticulum membrane]
   Genes: ALE1 [YOR175C]

425. PA phosphatase (1-16:1, 2-16:1), ER membrane (No1)
   H2O [endoplasmic reticulum membrane] + phosphatidate (1-16:1, 2-16:1) [endoplasmic reticulum membrane] + 2.4002e-05 prot_P32567 [cytoplasm] → 2 H+ [endoplasmic reticulum membrane] + phosphate [endoplasmic reticulum membrane] + diglyceride (1-16:1, 2-16:1) [endoplasmic reticulum membrane]
   Genes: PAH1 [YMR165C]

426. 1-acyl-sn-glycerol-3-phosphate acyltransferase (1-16:1, 2-18:1), ER membrane (arm)
   oleoyl-CoA + 1-acyl-sn-glycerol 3-phosphate (16:1) → pmet_r_2335  (endoplasmic reticulum membrane)
   Genes: SLC1 [YDL052C] or ALE1 [YOR175C]

427. 1-acyl-sn-glycerol-3-phosphate acyltransferase (1-16:1, 2-18:1), ER membrane (No1)
   0.0037037 prot_P33333 [cytoplasm] + pmet_r_2335 [endoplasmic reticulum membrane] → CoA [endoplasmic reticulum membrane] + phosphatidate (1-16:1, 2-18:1) [endoplasmic reticulum membrane]
   Genes: SLC1 [YDL052C]

428. PA phosphatase (1-16:1, 2-18:1), ER membrane (No1)
   H2O [endoplasmic reticulum membrane] + phosphatidate (1-16:1, 2-18:1) [endoplasmic reticulum membrane] + 2.4002e-05 prot_P32567 [cytoplasm] → 2 H+ [endoplasmic reticulum membrane] + phosphate [endoplasmic reticulum membrane] + diglyceride (1-16:1, 2-18:1) [endoplasmic reticulum membrane]
   Genes: PAH1 [YMR165C]

429. 1-acyl-sn-glycerol-3-phosphate acyltransferase (1-16:1, 2-18:1), ER membrane (No2)
   8.2305e-06 prot_Q08548 [cytoplasm] + pmet_r_2335 [endoplasmic reticulum membrane] → CoA [endoplasmic reticulum membrane] + phosphatidate (1-16:1, 2-18:1) [endoplasmic reticulum membrane]
   Genes: ALE1 [YOR175C]

430. glycerol-3-phosphate acyltransferase (16:1), ER membrane (No2)
   0.0030259 prot_P36148 [cytoplasm] + pmet_r_2309 [endoplasmic reticulum membrane] → CoA [endoplasmic reticulum membrane] + 1-acyl-sn-glycerol 3-phosphate (16:1) [endoplasmic reticulum membrane]
   Genes: GPT2 [YKR067W]

431. glycerol-3-phosphate acyltransferase (18:0), ER membrane (No1)
   2 H+ [endoplasmic reticulum membrane] + stearoyl-CoA [endoplasmic reticulum membrane] + glycerol 3-phosphate [endoplasmic reticulum membrane] + 0.0030259 prot_P36148 [cytoplasm] → CoA [endoplasmic reticulum membrane] + 1-acyl-sn-glycerol 3-phosphate (18:0) [endoplasmic reticulum membrane]
   Genes: GPT2 [YKR067W]

432. 1-acyl-sn-glycerol-3-phosphate acyltransferase (1-18:0, 2-16:1), ER membrane (No1)
   palmitoleoyl-CoA(4-) [endoplasmic reticulum membrane] + 1-acyl-sn-glycerol 3-phosphate (18:0) [endoplasmic reticulum membrane] + 8.2305e-06 prot_Q08548 [cytoplasm] → CoA [endoplasmic reticulum membrane] + phosphatidate (1-18:0, 2-16:1) [endoplasmic reticulum membrane]
   Genes: ALE1 [YOR175C]

433. PA phosphatase (1-18:0, 2-16:1), ER membrane (No1)
   H2O [endoplasmic reticulum membrane] + phosphatidate (1-18:0, 2-16:1) [endoplasmic reticulum membrane] + 2.4002e-05 prot_P32567 [cytoplasm] → 2 H+ [endoplasmic reticulum membrane] + phosphate [endoplasmic reticulum membrane] + diglyceride (1-18:0, 2-16:1) [endoplasmic reticulum membrane]
   Genes: PAH1 [YMR165C]

434. 1-acyl-sn-glycerol-3-phosphate acyltransferase (1-18:0, 2-18:1), ER membrane (arm)
   oleoyl-CoA + 1-acyl-sn-glycerol 3-phosphate (18:0) → pmet_r_2337  (endoplasmic reticulum membrane)
   Genes: SLC1 [YDL052C] or ALE1 [YOR175C]

435. 1-acyl-sn-glycerol-3-phosphate acyltransferase (1-18:0, 2-18:1), ER membrane (No1)
   0.0037037 prot_P33333 [cytoplasm] + pmet_r_2337 [endoplasmic reticulum membrane] → CoA [endoplasmic reticulum membrane] + phosphatidate (1-18:0, 2-18:1) [endoplasmic reticulum membrane]
   Genes: SLC1 [YDL052C]

436. PA phosphatase (1-18:0, 2-18:1), ER membrane (No1)
   H2O [endoplasmic reticulum membrane] + phosphatidate (1-18:0, 2-18:1) [endoplasmic reticulum membrane] + 2.4002e-05 prot_P32567 [cytoplasm] → 2 H+ [endoplasmic reticulum membrane] + phosphate [endoplasmic reticulum membrane] + diglyceride (1-18:0, 2-18:1) [endoplasmic reticulum membrane]
   Genes: PAH1 [YMR165C]

437. 1-acyl-sn-glycerol-3-phosphate acyltransferase (1-18:0, 2-18:1), ER membrane (No2)
   8.2305e-06 prot_Q08548 [cytoplasm] + pmet_r_2337 [endoplasmic reticulum membrane] → CoA [endoplasmic reticulum membrane] + phosphatidate (1-18:0, 2-18:1) [endoplasmic reticulum membrane]
   Genes: ALE1 [YOR175C]

438. glycerol-3-phosphate acyltransferase (18:1), ER membrane (No1)
   2 H+ [endoplasmic reticulum membrane] + oleoyl-CoA [endoplasmic reticulum membrane] + glycerol 3-phosphate [endoplasmic reticulum membrane] + 0.0030259 prot_P36148 [cytoplasm] → CoA [endoplasmic reticulum membrane] + 1-acyl-sn-glycerol 3-phosphate (18:1) [endoplasmic reticulum membrane]
   Genes: GPT2 [YKR067W]

439. 1-acyl-sn-glycerol-3-phosphate acyltransferase (1-18:1, 2-16:1), ER membrane (No1)
   palmitoleoyl-CoA(4-) [endoplasmic reticulum membrane] + 1-acyl-sn-glycerol 3-phosphate (18:1) [endoplasmic reticulum membrane] + 8.2305e-06 prot_Q08548 [cytoplasm] → CoA [endoplasmic reticulum membrane] + phosphatidate (1-18:1, 2-16:1) [endoplasmic reticulum membrane]
   Genes: ALE1 [YOR175C]

440. PA phosphatase (1-18:1, 2-16:1), ER membrane (No1)
   H2O [endoplasmic reticulum membrane] + phosphatidate (1-18:1, 2-16:1) [endoplasmic reticulum membrane] + 2.4002e-05 prot_P32567 [cytoplasm] → 2 H+ [endoplasmic reticulum membrane] + phosphate [endoplasmic reticulum membrane] + diglyceride (1-18:1, 2-16:1) [endoplasmic reticulum membrane]
   Genes: PAH1 [YMR165C]

441. 1-acyl-sn-glycerol-3-phosphate acyltransferase (1-18:1, 2-18:1), ER membrane (arm)
   oleoyl-CoA + 1-acyl-sn-glycerol 3-phosphate (18:1) → pmet_r_2339  (endoplasmic reticulum membrane)
   Genes: SLC1 [YDL052C] or ALE1 [YOR175C]

442. 1-acyl-sn-glycerol-3-phosphate acyltransferase (1-18:1, 2-18:1), ER membrane (No1)
   0.0037037 prot_P33333 [cytoplasm] + pmet_r_2339 [endoplasmic reticulum membrane] → CoA [endoplasmic reticulum membrane] + phosphatidate (1-18:1, 2-18:1) [endoplasmic reticulum membrane]
   Genes: SLC1 [YDL052C]

443. PA phosphatase (1-18:1, 2-18:1), ER membrane (No1)
   H2O [endoplasmic reticulum membrane] + phosphatidate (1-18:1, 2-18:1) [endoplasmic reticulum membrane] + 2.4002e-05 prot_P32567 [cytoplasm] → 2 H+ [endoplasmic reticulum membrane] + phosphate [endoplasmic reticulum membrane] + diglyceride (1-18:1, 2-18:1) [endoplasmic reticulum membrane]
   Genes: PAH1 [YMR165C]

444. 1-acyl-sn-glycerol-3-phosphate acyltransferase (1-18:1, 2-18:1), ER membrane (No2)
   8.2305e-06 prot_Q08548 [cytoplasm] + pmet_r_2339 [endoplasmic reticulum membrane] → CoA [endoplasmic reticulum membrane] + phosphatidate (1-18:1, 2-18:1) [endoplasmic reticulum membrane]
   Genes: ALE1 [YOR175C]

445. dihydroxyacetone phosphate acyltransferase (16:0), ER membrane (arm)
   2 H+ + palmitoyl-CoA + dihydroxyacetone phosphate → pmet_r_2312  (endoplasmic reticulum membrane)
   Genes: SCT1 [YBL011W] or GPT2 [YKR067W]

446. dihydroxyacetone phosphate acyltransferase (16:0), ER membrane (No1)
   0.0030259 prot_P32784 [cytoplasm] + pmet_r_2312 [endoplasmic reticulum membrane] → CoA [endoplasmic reticulum membrane] + acylglycerone phosphate (16:0) [endoplasmic reticulum membrane]
   Genes: SCT1 [YBL011W]

447. dihydroxyacetone phosphate acyltransferase (16:0), ER membrane (No2)
   0.0030259 prot_P36148 [cytoplasm] + pmet_r_2312 [endoplasmic reticulum membrane] → CoA [endoplasmic reticulum membrane] + acylglycerone phosphate (16:0) [endoplasmic reticulum membrane]
   Genes: GPT2 [YKR067W]

448. dihydroxyacetone phosphate acyltransferase (16:1), ER membrane (arm)
   2 H+ + palmitoleoyl-CoA(4-) + dihydroxyacetone phosphate → pmet_r_2313  (endoplasmic reticulum membrane)
   Genes: SCT1 [YBL011W] or GPT2 [YKR067W]

449. dihydroxyacetone phosphate acyltransferase (16:1), ER membrane (No1)
   0.0030259 prot_P32784 [cytoplasm] + pmet_r_2313 [endoplasmic reticulum membrane] → CoA [endoplasmic reticulum membrane] + acylglycerone phosphate (16:1) [endoplasmic reticulum membrane]
   Genes: SCT1 [YBL011W]

450. dihydroxyacetone phosphate acyltransferase (16:1), ER membrane (No2)
   0.0030259 prot_P36148 [cytoplasm] + pmet_r_2313 [endoplasmic reticulum membrane] → CoA [endoplasmic reticulum membrane] + acylglycerone phosphate (16:1) [endoplasmic reticulum membrane]
   Genes: GPT2 [YKR067W]

451. dihydroxyacetone phosphate acyltransferase (18:0), ER membrane (No1)
   2 H+ [endoplasmic reticulum membrane] + stearoyl-CoA [endoplasmic reticulum membrane] + dihydroxyacetone phosphate [endoplasmic reticulum membrane] + 0.0030259 prot_P36148 [cytoplasm] → CoA [endoplasmic reticulum membrane] + acylglycerone phosphate (18:0) [endoplasmic reticulum membrane]
   Genes: GPT2 [YKR067W]

452. dihydroxyacetone phosphate acyltransferase (18:1), ER membrane (No1)
   2 H+ [endoplasmic reticulum membrane] + oleoyl-CoA [endoplasmic reticulum membrane] + dihydroxyacetone phosphate [endoplasmic reticulum membrane] + 0.0030259 prot_P36148 [cytoplasm] → CoA [endoplasmic reticulum membrane] + acylglycerone phosphate (18:1) [endoplasmic reticulum membrane]
   Genes: GPT2 [YKR067W]

453. glycerol-3-phosphate acyltransferase (16:0), lipid particle (No1)
   glycerol 3-phosphate [lipid particle] + 2 H+ [endoplasmic reticulum membrane] + palmitoyl-CoA [lipid particle] + 0.0030259 prot_P36148 [cytoplasm] → CoA [lipid particle] + 1-acyl-sn-glycerol 3-phosphate (16:0) [lipid particle]
   Genes: GPT2 [YKR067W]

454. 1-acyl-sn-glycerol-3-phosphate acyltransferase (1-16:0, 2-18:1), lipid particle (arm)
   oleoyl-CoA + 1-acyl-sn-glycerol 3-phosphate (16:0) → pmet_r_2340  (lipid particle)
   Genes: SLC1 [YDL052C] or TGL4 [YKR089C] or TGL5 [YOR081C]

455. 1-acyl-sn-glycerol-3-phosphate acyltransferase (1-16:0, 2-18:1), lipid particle (No1)
   0.0037037 prot_P33333 [cytoplasm] + pmet_r_2340 [lipid particle] → CoA [lipid particle] + phosphatidate (1-16:0, 2-18:1) [lipid particle]
   Genes: SLC1 [YDL052C]

456. 1-acyl-sn-glycerol-3-phosphate acyltransferase (1-16:0, 2-18:1), lipid particle (No2)
   pmet_r_2340 [lipid particle] + 2.2584e-05 prot_P36165 [cytoplasm] → CoA [lipid particle] + phosphatidate (1-16:0, 2-18:1) [lipid particle]
   Genes: TGL4 [YKR089C]

457. 1-acyl-sn-glycerol-3-phosphate acyltransferase (1-16:0, 2-18:1), lipid particle (No3)
   pmet_r_2340 [lipid particle] + 2.2584e-05 prot_Q12043 [cytoplasm] → CoA [lipid particle] + phosphatidate (1-16:0, 2-18:1) [lipid particle]
   Genes: TGL5 [YOR081C]

458. glycerol-3-phosphate acyltransferase (16:1), lipid particle (No1)
   glycerol 3-phosphate [lipid particle] + 2 H+ [endoplasmic reticulum membrane] + palmitoleoyl-CoA(4-) [lipid particle] + 0.0030259 prot_P36148 [cytoplasm] → CoA [lipid particle] + 1-acyl-sn-glycerol 3-phosphate (16:1) [lipid particle]
   Genes: GPT2 [YKR067W]

459. 1-acyl-sn-glycerol-3-phosphate acyltransferase (1-16:1, 2-18:1), lipid particle (arm)
   oleoyl-CoA + 1-acyl-sn-glycerol 3-phosphate (16:1) → pmet_r_2341  (lipid particle)
   Genes: SLC1 [YDL052C] or TGL4 [YKR089C] or TGL5 [YOR081C]

460. 1-acyl-sn-glycerol-3-phosphate acyltransferase (1-16:1, 2-18:1), lipid particle (No1)
   0.0037037 prot_P33333 [cytoplasm] + pmet_r_2341 [lipid particle] → CoA [lipid particle] + phosphatidate (1-16:1, 2-18:1) [lipid particle]
   Genes: SLC1 [YDL052C]

461. 1-acyl-sn-glycerol-3-phosphate acyltransferase (1-16:1, 2-18:1), lipid particle (No2)
   2.2584e-05 prot_P36165 [cytoplasm] + pmet_r_2341 [lipid particle] → CoA [lipid particle] + phosphatidate (1-16:1, 2-18:1) [lipid particle]
   Genes: TGL4 [YKR089C]

462. 1-acyl-sn-glycerol-3-phosphate acyltransferase (1-16:1, 2-18:1), lipid particle (No3)
   2.2584e-05 prot_Q12043 [cytoplasm] + pmet_r_2341 [lipid particle] → CoA [lipid particle] + phosphatidate (1-16:1, 2-18:1) [lipid particle]
   Genes: TGL5 [YOR081C]

463. glycerol-3-phosphate acyltransferase (18:0), lipid particle (No1)
   glycerol 3-phosphate [lipid particle] + 2 H+ [endoplasmic reticulum membrane] + stearoyl-CoA [lipid particle] + 0.0030259 prot_P36148 [cytoplasm] → CoA [lipid particle] + 1-acyl-sn-glycerol 3-phosphate (18:0) [lipid particle]
   Genes: GPT2 [YKR067W]

464. 1-acyl-sn-glycerol-3-phosphate acyltransferase (1-18:0, 2-18:1), lipid particle (arm)
   oleoyl-CoA + 1-acyl-sn-glycerol 3-phosphate (18:0) → pmet_r_2342  (lipid particle)
   Genes: SLC1 [YDL052C] or TGL4 [YKR089C] or TGL5 [YOR081C]

465. 1-acyl-sn-glycerol-3-phosphate acyltransferase (1-18:0, 2-18:1), lipid particle (No1)
   0.0037037 prot_P33333 [cytoplasm] + pmet_r_2342 [lipid particle] → CoA [lipid particle] + phosphatidate (1-18:0, 2-18:1) [lipid particle]
   Genes: SLC1 [YDL052C]

466. 1-acyl-sn-glycerol-3-phosphate acyltransferase (1-18:0, 2-18:1), lipid particle (No2)
   2.2584e-05 prot_P36165 [cytoplasm] + pmet_r_2342 [lipid particle] → CoA [lipid particle] + phosphatidate (1-18:0, 2-18:1) [lipid particle]
   Genes: TGL4 [YKR089C]

467. 1-acyl-sn-glycerol-3-phosphate acyltransferase (1-18:0, 2-18:1), lipid particle (No3)
   2.2584e-05 prot_Q12043 [cytoplasm] + pmet_r_2342 [lipid particle] → CoA [lipid particle] + phosphatidate (1-18:0, 2-18:1) [lipid particle]
   Genes: TGL5 [YOR081C]

468. glycerol-3-phosphate acyltransferase (18:1), lipid particle (No1)
   glycerol 3-phosphate [lipid particle] + 2 H+ [endoplasmic reticulum membrane] + oleoyl-CoA [lipid particle] + 0.0030259 prot_P36148 [cytoplasm] → CoA [lipid particle] + 1-acyl-sn-glycerol 3-phosphate (18:1) [lipid particle]
   Genes: GPT2 [YKR067W]

469. 1-acyl-sn-glycerol-3-phosphate acyltransferase (1-18:1, 2-18:1), lipid particle (arm)
   oleoyl-CoA + 1-acyl-sn-glycerol 3-phosphate (18:1) → pmet_r_2343  (lipid particle)
   Genes: SLC1 [YDL052C] or TGL4 [YKR089C] or TGL5 [YOR081C]

470. 1-acyl-sn-glycerol-3-phosphate acyltransferase (1-18:1, 2-18:1), lipid particle (No1)
   0.0037037 prot_P33333 [cytoplasm] + pmet_r_2343 [lipid particle] → CoA [lipid particle] + phosphatidate (1-18:1, 2-18:1) [lipid particle]
   Genes: SLC1 [YDL052C]

471. 1-acyl-sn-glycerol-3-phosphate acyltransferase (1-18:1, 2-18:1), lipid particle (No2)
   2.2584e-05 prot_P36165 [cytoplasm] + pmet_r_2343 [lipid particle] → CoA [lipid particle] + phosphatidate (1-18:1, 2-18:1) [lipid particle]
   Genes: TGL4 [YKR089C]

472. 1-acyl-sn-glycerol-3-phosphate acyltransferase (1-18:1, 2-18:1), lipid particle (No3)
   2.2584e-05 prot_Q12043 [cytoplasm] + pmet_r_2343 [lipid particle] → CoA [lipid particle] + phosphatidate (1-18:1, 2-18:1) [lipid particle]
   Genes: TGL5 [YOR081C]

473. dihydroxyacetone phosphate acyltransferase (16:0), lipid particle (No1)
   dihydroxyacetone phosphate [lipid particle] + 2 H+ [lipid particle] + palmitoyl-CoA [lipid particle] + 0.0030259 prot_P36148 [cytoplasm] → CoA [lipid particle] + acylglycerone phosphate (16:0) [lipid particle]
   Genes: GPT2 [YKR067W]

474. dihydroxyacetone phosphate acyltransferase (16:1), lipid particle (No1)
   dihydroxyacetone phosphate [lipid particle] + 2 H+ [lipid particle] + palmitoleoyl-CoA(4-) [lipid particle] + 0.0030259 prot_P36148 [cytoplasm] → CoA [lipid particle] + acylglycerone phosphate (16:1) [lipid particle]
   Genes: GPT2 [YKR067W]

Subsystem: Glycerolipid metabolism